Organism: Maritalea mobilis. Proteins placed by automatic annotation (unreviewed entries).

Sub-pathway: (R)-pantoate from 3-methyl-2-oxobutanoate
Step 1 of 2: 3-methyl-2-oxobutanoate hydroxymethyltransferase (EC 2.1.2.11). Genes: panB (ATL17_1798, A0A4R6VNL4)
  (6R)-5,10-methylene-5,6,7,8-tetrahydrofolate + 3-methyl-2-oxobutanoate + H2O = 2-dehydropantoate + (6S)-5,6,7,8-tetrahydrofolate [RHEA:11824]

Sub-pathway: (R)-pantothenate from (R)-pantoate and beta-alanine
Step 1 of 1: pantoate--beta-alanine ligase (AMP-forming) (EC 6.3.2.1). Genes: panC (ATL17_1799, A0A4R6VUA8)
  (R)-pantoate + beta-alanine + ATP = (R)-pantothenate + AMP + diphosphate + H(+) [RHEA:10912]

Pathway: (R)-pantothenate biosynthesis (cofactor biosynthesis) in Maritalea mobilis.
